Organism: Streptomyces sioyaensis. Proteins placed by automatic annotation (unreviewed entries).

Sub-pathway: D-fructose 6-phosphate from N-acetylneuraminate
Step 5 of 5: glucosamine-6-phosphate deaminase (EC 3.5.99.6). Genes: nagB (EST54_02590, A0A4Q1RB17)
  alpha-D-glucosamine 6-phosphate + H2O = beta-D-fructose 6-phosphate + NH4(+) [RHEA:12172]

Pathway: N-acetylneuraminate degradation (amino-sugar metabolism) in Streptomyces sioyaensis.
